Pathway: Taurine and hypotaurine metabolism - Veillonella rodentium
KEGG pathway vrm00430
Organism: Veillonella rodentium (Prokaryotes > Bacteria > other Bacillota > Veillonella)
Projected from a reference pathway through KEGG orthologs, so not all of it need apply to this organism.
Class: Metabolism > Metabolism of other amino acids

Phosphate acetyltransferase-acetate kinase pathway, acetyl-CoA => acetate (module M00579, complete in this genome):
Step 1: Acetyl-CoA <=> Acetyl phosphate. Acetyl-CoA + Orthophosphate <=> CoA + Acetyl phosphate (R00230, EC 2.3.1.8). Catalysed by phosphate acetyltransferase: eutD (44547418_01814).
Step 2: Acetyl phosphate <=> Acetate. ATP + Acetate <=> ADP + Acetyl phosphate (R00315, EC 2.7.2.1). Catalysed by acetate kinase: ackA (44547418_01313).

Compounds on the reference map, across all species:
Pyruvate; Acetyl-CoA; L-Glutamate; 2-Oxoglutarate; Acetate; L-Alanine; Acetaldehyde; Sulfite; L-Cysteine; Acetyl phosphate; Taurine; L-Cysteate; Hypotaurine; Sulfoacetaldehyde; 3-Sulfino-L-alanine; Cysteamine; Taurocyamine; N-Phosphotaurocyamine; Taurocholate; 2-Hydroxyethanesulfonate; 5-L-Glutamyl-taurine; Aminoacetaldehyde; Sulfoacetate; Sulfoacetyl-CoA

Modules complete in this genome:
- Phosphate acetyltransferase-acetate kinase pathway, acetyl-CoA => acetate (M00579)

Related pathways:
- Cysteine and methionine metabolism; Cyanoamino acid metabolism; Glutathione metabolism; Pyruvate metabolism; Sulfur metabolism
